Subunit: SDAD1
Organism: Homo sapiens

Predicted complexes listed under this subunit:
1. MAGEB2, SDAD1 [hu.MAP3]
2. MAGEB2, ZNF800, SDAD1 [hu.MAP3]
3. LAMP1, PTP4A1, SDAD1 [Havugimana2012]
4. MAGEB2, ZNF800, ZBTB41, BBX, ZNF48, NMNAT1, SDAD1 [hu.MAP3]
5. MAGEB2, FGF17, ANKRD17, FGFBP1, ZNF800, ANKHD1, BBX, ZNF48, NMNAT1, SDAD1 [hu.MAP3]